A KEGG organism pathway
Organism: Schaalia turicensis (Prokaryotes > Bacteria > Actinomycetota > Schaalia)
Projected from a reference pathway through KEGG orthologs, so not all of it need apply to this organism.

[Genes]
* rpoB (G5S47_06500): DNA-directed RNA polymerase subunit beta [K03043; EC 2.7.7.6]
* G5S47_06495: DNA-directed RNA polymerase subunit beta' [K03046; EC 2.7.7.6]
* G5S47_06320: DNA-directed RNA polymerase subunit alpha [K03040; EC 2.7.7.6]
* G5S47_03635: DNA-directed RNA polymerase subunit omega [K03060; EC 2.7.7.6]

The pathway described above: RNA polymerase - Schaalia turicensis
KEGG pathway stuc03020
Class: Genetic Information Processing > Transcription
